trehalose degradation II (cytosolic)

Organism: Saccharomyces cerevisiae S288C
Source: YeastCyc 27.5
This pathway was predicted computationally in this organism.

Reactions in order:
1. α,α-trehalose + H2O => β-D-glucopyranose + α-D-glucopyranose (EC 3.2.1.28; TREHALA-RXN)
   enzyme: alpha,alpha-trehalase, encoded by NTH2 (YBR001C); Km α,α-trehalose 10000 µM; evidence: experimental, PMID 18065618
   enzyme: trehalase, encoded by NTH1 (YDR001C); inhibited by EDTA, p-hydroxymercuribenzoate, EGTA, Hg2+; Km α,α-trehalose 34500 µM; evidence: experimental, PMID 2507544. Note: The enzyme was highly specific for α,α-trehalose. Activity was independent of Mg2+, Mn2+ and Ca2+. Polycations and polyanions were inhibitors of the enzyme [PMID 2507544].
   enzyme: trehalase, encoded by ATH1 (YPR026W); evidence: experimental, PMID 8764988
2. D-glucopyranose + ATP => D-glucopyranose 6-phosphate + ADP + H+ (EC 2.7.1.1, 2.7.1.2; GLUCOKIN-RXN)
   enzyme: glucokinase, encoded by HXK1 (YFR053C), HXK2 (YGL253W)
   enzyme: glucokinase, encoded by GLK1 (YCL040W); evidence: experimental, PMID 3072253

Genes (8): NTH2, NTH1, ATH1, HXK1, HXK2, GLK1, NGK1, EMI2

Identifier: PWY0-1182
Pathway class: Trehalose Degradation
Part of: chitin biosynthesis
Linked pathways: α,α-trehalose -> trehalose biosynthesis I
Evidence: computational
